Folate biosynthesis in Oxalobacter formigenes HC-1

Genome GCF_002127965.1 (Betaproteobacteria); 7 of 9 orthologous groups present.

- FolE2, GTP cyclohydrolase II (COG1469; EC 3.5.4.16): BRW83_RS01380 (WP_005882243.1, 270 aa)
- NIF3, GTP cyclohydrolase II (COG0327; EC 3.5.4.16): BRW83_RS00995 (WP_005882366.1, 259 aa)
- FolB, Dihydroneopterin aldolase (COG1539; EC 4.1.2.25): BRW83_RS01965 (WP_005882040.1, 131 aa)
- FolK, 7,8-dihydro-6-hydroxymethylpterin-pyrophosphokinase (COG0801; EC 2.7.6.3): BRW83_RS02945 (WP_005881692.1, 161 aa)
- FolP, Dihydropteroate synthase (COG0294; EC 2.5.1.15): BRW83_RS04885 (WP_005881073.1, 278 aa)
- FolC, Folylpolyglutamate synthase/Dihydrofolate synthase (COG0285; EC 6.3.2.12;EC 6.3.2.17): BRW83_RS03880 (WP_005881380.1, 436 aa)
- FolA, Dihydrofolate reductase (COG0262; EC 1.5.1.3): BRW83_RS11150 (WP_036602434.1, 162 aa)
Not found in this genome: FolE (COG0302), PhoA (COG1785)
